Folate biosynthesis in Borreliella burgdorferi B31

Genome GCF_000008685.2 (Spirochaetota); 1 of 9 orthologous groups present.

- NIF3, GTP cyclohydrolase II (COG0327; EC 3.5.4.16): BB_RS02370 (WP_002656266.1, 248 aa)
Not found in this genome: FolE (COG0302), FolE2 (COG1469), PhoA (COG1785), FolB (COG1539), FolK (COG0801), FolP (COG0294), FolC (COG0285), FolA (COG0262)
